One subsystem of EMBL GEMs Gemmatimonas phototrophica AP64, a genome-scale metabolic model of Gemmatimonas phototrophica AP64: 28 reactions and 11 genes.
The model file names no subsystems; reactions are grouped by the subsystem or pathway that their identifiers have in BiGG, VMH, KEGG or MetaCyc, so a group may be only a fragment of its pathway.

reaction | equation | compartment | EC | gene rule | PMID
Acetaldehyde reversible transport | Acetaldehyde [extracellular space] <=> Acetaldehyde [cytosol] | several | - | none (spontaneous) | -
L arganine reversible transport via proton symport | L-Arginine [extracellular space] + H+ [extracellular space] => L-Arginine [cytosol] + H+ [cytosol] | several | - | WP_026849796.1 | -
ARGtiDF | L-Arginine [extracellular space] <=> L-Arginine [cytosol] | several | - | WP_026849796.1 | -
Benzoate transport (diffusion) | Benzoate [extracellular space] <=> Benzoate [cytosol] | several | - | none (spontaneous) | -
Choline transport via proton symport | Choline [extracellular space] + H+ [extracellular space] <=> Choline [cytosol] + H+ [cytosol] | several | - | - | -
CO2 transporter via diffusion | CO2 [extracellular space] <=> CO2 [cytosol] | several | - | none (spontaneous) | -
Ethanolamine transport via diffusion  extracellular | Ethanolamine [extracellular space] <=> Ethanolamine [cytosol] | several | - | - | -
Glyceraldehyde facilitated diffusion | D-Glyceraldehyde [extracellular space] <=> D-Glyceraldehyde [cytosol] | several | - | WP_026848476.1 | -
Glycerol transport via channel | Glycerol [cytosol] <=> Glycerol [extracellular space] | several | - | WP_026848476.1 | -
Glutathione transport | Reduced glutathione [extracellular space] => Reduced glutathione [cytosol] | several | - | - | -
H2O transport via diffusion | H2O [extracellular space] <=> H2O [cytosol] | several | - | none (spontaneous) | -
H2St | Hydrogen sulfide [extracellular space] <=> Hydrogen sulfide [cytosol] | several | - | none (spontaneous) | -
Potassium reversible transport  via proton symport | H+ [extracellular space] + Potassium [extracellular space] => H+ [cytosol] + Potassium [cytosol] | several | - | WP_026850745.1 | -
Lactose transport via proton symport | H+ [extracellular space] + Lactose [extracellular space] <=> H+ [cytosol] + Lactose [cytosol] | several | - | - | -
L lactate reversible transport via proton symport | H+ [extracellular space] + L-Lactate [extracellular space] <=> H+ [cytosol] + L-Lactate [cytosol] | several | - | - | -
LYStiDF | L-Lysine [extracellular space] <=> L-Lysine [cytosol] | several | - | WP_026849796.1 | -
Sodium proton antiporter  HNA is 11 | Sodium [cytosol] + H+ [extracellular space] => H+ [cytosol] + Sodium [extracellular space] | several | - | WP_082821416.1 | -
Ammonia reversible transport | Ammonium [extracellular space] <=> Ammonium [cytosol] | several | - | WP_082821158.1 (can also be spontaneous) | -
O2 transport  diffusion | O2 [extracellular space] <=> O2 [cytosol] | several | - | none (spontaneous) | -
Phosphate reversible transport via symport | H+ [extracellular space] + Phosphate [extracellular space] <=> H+ [cytosol] + Phosphate [cytosol] | several | - | WP_026849580.1 | -
L proline reversible transport via proton symport | H+ [extracellular space] + L-Proline [extracellular space] <=> H+ [cytosol] + L-Proline [cytosol] | several | - | WP_026849799.1 or WP_043580144.1 | -
Pyridoxine transport via diffusion | Pyridoxine [extracellular space] <=> Pyridoxine [cytosol] | several | - | - | -
Spermidine transport out via proton antiport | Spermidine [cytosol] + H+ [extracellular space] => H+ [cytosol] + Spermidine [extracellular space] | several | - | WP_082821007.1 | -
Succinate transport via proton symport | H+ [extracellular space] + Succinate [extracellular space] <=> H+ [cytosol] + Succinate [cytosol] | several | - | WP_026848958.1 | -
Thiamine transport in via proton symport | H+ [extracellular space] + Thiamin [extracellular space] => H+ [cytosol] + Thiamin [cytosol] | several | - | - | -
Urea transport via facilitate diffusion | Urea [extracellular space] <=> Urea [cytosol] | several | - | WP_026848476.1 | -
Ornithine transport via diffusion | Ornithine [extracellular space] <=> Ornithine [cytosol] | several | - | WP_026849796.1 | -
Putrescine/ornithine antiporter | Ornithine [cytosol] + Putrescine [extracellular space] <=> Putrescine [cytosol] + Ornithine [extracellular space] | several | - | WP_026848792.1 | -

Genes: WP_026849796.1, WP_026848476.1, WP_026850745.1, WP_082821416.1, WP_082821158.1, WP_026849580.1, WP_026849799.1, WP_043580144.1, WP_026848792.1, WP_082821007.1, WP_026848958.1

Subsystem: Transport, extracellular